One subsystem of AGORA2 Pseudomonas mendocina EGD AQ5, a genome-scale metabolic model of Pseudomonas mendocina EGD AQ5, version 2.01: 280 reactions (part 2 of 2).
Reactions are grouped by the subsystem they have in other AGORA2 strains.

reaction | equation | compartment | EC | gene rule | PMID
hexanesulfonate diffusion extracellular to periplasm | hexanesulfonate [extracellular] ⇌ hexanesulfonate [periplasm] | several | - | - | -
hexanesulfonate transport via ABC system, periplasmatic | ATP [cytoplasm] + H2O [cytoplasm] + hexanesulfonate [periplasm] → ADP [cytoplasm] + H+ [cytoplasm] + hexanesulfonate [cytoplasm] + phosphate [cytoplasm] | several | - | - | -
Mercury (Hg+2) ABC transporter, periplasmatic | ATP [cytoplasm] + H2O [cytoplasm] + Hg2+ [cytoplasm] → ADP [cytoplasm] + H+ [cytoplasm] + Hg2+ [periplasm] + phosphate [cytoplasm] | several | - | - | -
Hg2+ diffusion extracellular to periplasm | Hg2+ [extracellular] ⇌ Hg2+ [periplasm] | several | - | - | -
L-histidine diffusion extracellular to periplasm | L-histidine [extracellular] ⇌ L-histidine [periplasm] | several | - | - | -
L-histidine transport via ABC system, periplasmatic | ATP [cytoplasm] + H2O [cytoplasm] + L-histidine [periplasm] → ADP [cytoplasm] + H+ [cytoplasm] + L-histidine [cytoplasm] + phosphate [cytoplasm] | several | 3.6.3.21 | - | -
Hypoxanthine diffusion extracellular to periplasm | Hypoxanthine [extracellular] ⇌ Hypoxanthine [periplasm] | several | - | - | -
Hypoxanthine Transport, periplasmatic | Hypoxanthine [periplasm] ⇌ Hypoxanthine [cytoplasm] | several | - | - | -
proton diffusion extracellular to periplasm | H+ [extracellular] ⇌ H+ [periplasm] | several | - | - | -
L-isoleucine diffusion extracellular to periplasm | L-isoleucine [extracellular] ⇌ L-isoleucine [periplasm] | several | - | - | -
L-isoleucine transport via ABC system, periplasmatic | ATP [cytoplasm] + H2O [cytoplasm] + L-isoleucine [periplasm] → ADP [cytoplasm] + H+ [cytoplasm] + L-isoleucine [cytoplasm] + phosphate [cytoplasm] | several | - | - | -
L-isoleucine reversible transport via proton symport, periplasmatic | H+ [periplasm] + L-isoleucine [periplasm] ⇌ H+ [cytoplasm] + L-isoleucine [cytoplasm] | several | - | - | -
Isethionic acid diffusion extracellular to periplasm | Isethionic acid [extracellular] ⇌ Isethionic acid [periplasm] | several | - | - | -
isethionate transport via ABC system, periplasmatic | ATP [cytoplasm] + H2O [cytoplasm] + Isethionic acid [periplasm] → ADP [cytoplasm] + H+ [cytoplasm] + Isethionic acid [cytoplasm] + phosphate [cytoplasm] | several | - | - | -
potassium diffusion extracellular to periplasm | potassium [extracellular] ⇌ potassium [periplasm] | several | - | - | -
potassium transport via uniport reversible (facilitated diffusion), periplasmatic | potassium [periplasm] ⇌ potassium [cytoplasm] | several | - | - | -
potassium proton antiporter irreversible, periplasmatic | H+ [periplasm] + potassium [cytoplasm] → H+ [cytoplasm] + potassium [periplasm] | several | - | - | -
D-lactate diffusion extracellular to periplasm | D-lactate [extracellular] ⇌ D-lactate [periplasm] | several | - | - | -
D-Lactate Transport via Proton Symport, periplasmatic | H+ [periplasm] + D-lactate [periplasm] ⇌ H+ [cytoplasm] + D-lactate [cytoplasm] | several | - | - | -
L-lactate diffusion extracellular to periplasm | L-lactate [extracellular] ⇌ L-lactate [periplasm] | several | - | - | -
L-Lactate Reversible Transport via Proton Symport, periplasmatic | H+ [periplasm] + L-lactate [periplasm] ⇌ H+ [cytoplasm] + L-lactate [cytoplasm] | several | - | - | -
L-cysteate(1-) diffusion extracellular to periplasm | L-cysteate(1-) [extracellular] ⇌ L-cysteate(1-) [periplasm] | several | - | - | -
L-cysteate transport via ABC system, periplasmatic | L-cysteate(1-) [periplasm] + ATP [cytoplasm] + H2O [cytoplasm] → L-cysteate(1-) [cytoplasm] + ADP [cytoplasm] + H+ [cytoplasm] + phosphate [cytoplasm] | several | - | - | -
L-leucine diffusion extracellular to periplasm | L-leucine [extracellular] ⇌ L-leucine [periplasm] | several | - | - | -
L-leucine transport via ABC system, periplasmatic | ATP [cytoplasm] + H2O [cytoplasm] + L-leucine [periplasm] → ADP [cytoplasm] + H+ [cytoplasm] + L-leucine [cytoplasm] + phosphate [cytoplasm] | several | - | - | -
L-leucine reversible transport via proton symport, periplasmatic | H+ [periplasm] + L-leucine [periplasm] ⇌ H+ [cytoplasm] + L-leucine [cytoplasm] | several | - | - | -
L-lysine diffusion extracellular to periplasm | L-lysine [extracellular] ⇌ L-lysine [periplasm] | several | - | - | -
L-lysine transport out via proton antiport reversible, periplasmatic | H+ [periplasm] + L-lysine [cytoplasm] ⇌ H+ [cytoplasm] + L-lysine [periplasm] | several | - | - | -
Maltohexaose diffusion extracellular to periplasm | Maltohexaose [extracellular] ⇌ Maltohexaose [periplasm] | several | - | - | -
maltohexaose transport via ABC system, periplasmatic | ATP [cytoplasm] + H2O [cytoplasm] + Maltohexaose [periplasm] → ADP [cytoplasm] + H+ [cytoplasm] + Maltohexaose [cytoplasm] + phosphate [cytoplasm] | several | - | - | -
maltotriose diffusion extracellular to periplasm | maltotriose [extracellular] ⇌ maltotriose [periplasm] | several | - | - | -
Maltotriose transport via ABC system, periplasmatic | ATP [cytoplasm] + H2O [cytoplasm] + maltotriose [periplasm] → ADP [cytoplasm] + H+ [cytoplasm] + maltotriose [cytoplasm] + phosphate [cytoplasm] | several | 3.6.3 | - | -
Maltose diffusion extracellular to periplasm | Maltose [extracellular] ⇌ Maltose [periplasm] | several | - | - | -
maltose transport via ABC system, periplasmatic | ATP [cytoplasm] + H2O [cytoplasm] + Maltose [periplasm] → ADP [cytoplasm] + H+ [cytoplasm] + Maltose [cytoplasm] + phosphate [cytoplasm] | several | 3.6.3.19 | - | -
maltose transport via PEP:Pyr PTS, periplasmatic | Maltose [periplasm] + Phosphoenolpyruvate [cytoplasm] → Maltose 6-phosphate [cytoplasm] + Pyruvate [cytoplasm] | several | - | - | -
(S)-malate(2-) diffusion extracellular to periplasm | L-malate [extracellular] ⇌ L-malate [periplasm] | several | - | - | -
L-malate reversible transport via proton symport, periplasmatic | H+ [periplasm] + L-malate [periplasm] ⇌ H+ [cytoplasm] + L-malate [cytoplasm] | several | - | - | -
D-Mannose diffusion extracellular to periplasm | D-Mannose [extracellular] ⇌ D-Mannose [periplasm] | several | - | - | -
D-mannose transport via PEP:Pyr PTS, periplasmatic | D-Mannose [periplasm] + Phosphoenolpyruvate [cytoplasm] → D-Mannose 6-phosphate [cytoplasm] + Pyruvate [cytoplasm] | several | - | - | -
L-methionyl-L-alanine diffusion extracellular to periplasm | L-methionyl-L-alanine [extracellular] ⇌ L-methionyl-L-alanine [periplasm] | several | - | - | -
L-methionyl-L-alanine transport via ABC system, periplasmatic | ATP [cytoplasm] + H2O [cytoplasm] + L-methionyl-L-alanine [periplasm] → ADP [cytoplasm] + H+ [cytoplasm] + L-methionyl-L-alanine [cytoplasm] + phosphate [cytoplasm] | several | - | - | -
L-methionine-R-sulfoxide diffusion extracellular to periplasm | L-methionine-R-sulfoxide [extracellular] ⇌ L-methionine-R-sulfoxide [periplasm] | several | - | - | -
L-methionine R-oxide transport via ABC system, periplasmatic | ATP [cytoplasm] + H2O [cytoplasm] + L-methionine-R-sulfoxide [periplasm] → ADP [cytoplasm] + H+ [cytoplasm] + L-methionine-R-sulfoxide [cytoplasm] + phosphate [cytoplasm] | several | - | - | -
L-Methionine Sulfoxide diffusion extracellular to periplasm | L-Methionine Sulfoxide [extracellular] ⇌ L-Methionine Sulfoxide [periplasm] | several | - | - | -
L-methionine S-oxide transport via ABC system, periplasmatic | ATP [cytoplasm] + H2O [cytoplasm] + L-Methionine Sulfoxide [periplasm] → ADP [cytoplasm] + H+ [cytoplasm] + L-Methionine Sulfoxide [cytoplasm] + phosphate [cytoplasm] | several | - | - | -
D-Methionine diffusion extracellular to periplasm | D-Methionine [extracellular] ⇌ D-Methionine [periplasm] | several | - | - | -
D-methionine transport via ABC system, periplasmatic | ATP [cytoplasm] + H2O [cytoplasm] + D-Methionine [periplasm] → ADP [cytoplasm] + H+ [cytoplasm] + D-Methionine [cytoplasm] + phosphate [cytoplasm] | several | - | - | -
L-methionine diffusion extracellular to periplasm | L-methionine [extracellular] ⇌ L-methionine [periplasm] | several | - | - | -
L-methionine transport via ABC system, periplasmatic | ATP [cytoplasm] + H2O [cytoplasm] + L-methionine [periplasm] → ADP [cytoplasm] + H+ [cytoplasm] + L-methionine [cytoplasm] + phosphate [cytoplasm] | several | - | - | -
magnesium diffusion extracellular to periplasm | magnesium [extracellular] ⇌ magnesium [periplasm] | several | - | - | -
magnesium transport via ABC system, periplasmatic | ATP [cytoplasm] + H2O [cytoplasm] + magnesium [periplasm] → ADP [cytoplasm] + H+ [cytoplasm] + magnesium [cytoplasm] + phosphate [cytoplasm] | several | - | - | -
magnesium transport in/out via permease (no H+), periplasmatic | magnesium [cytoplasm] ⇌ magnesium [periplasm] | several | - | - | -
Mn2+ diffusion extracellular to periplasm | Mn2+ [extracellular] ⇌ Mn2+ [periplasm] | several | - | - | -
manganese transport in via proton symport, periplasmatic | H+ [periplasm] + Mn2+ [periplasm] → H+ [cytoplasm] + Mn2+ [cytoplasm] | several | - | - | -
D-Mannitol diffusion extracellular to periplasm | D-Mannitol [extracellular] ⇌ D-Mannitol [periplasm] | several | - | - | -
mannitol transport via PEP:Pyr PTS, periplasmatic | D-Mannitol [periplasm] + Phosphoenolpyruvate [cytoplasm] → D-Mannitol 1-phosphate [cytoplasm] + Pyruvate [cytoplasm] | several | - | - | -
3-(n-Morpholino)Propanesulfonic Acid diffusion extracellular to periplasm | 3-(n-Morpholino)Propanesulfonic Acid [extracellular] ⇌ 3-(n-Morpholino)Propanesulfonic Acid [periplasm] | several | - | - | -
MOPS transport via ABC system, periplasmatic | ATP [cytoplasm] + H2O [cytoplasm] + 3-(n-Morpholino)Propanesulfonic Acid [periplasm] → ADP [cytoplasm] + H+ [cytoplasm] + 3-(n-Morpholino)Propanesulfonic Acid [cytoplasm] + phosphate [cytoplasm] | several | - | - | -
Menaquinone 7 diffusion extracellular to periplasm | Menaquinone 7 [extracellular] ⇌ Menaquinone 7 [periplasm] | several | - | - | -
Menaquinone secretion (menaquinone 7), periplasmatic | Menaquinone 7 [periplasm] → Menaquinone 7 [cytoplasm] | several | - | - | -
methanesulfonate diffusion extracellular to periplasm | methanesulfonate [extracellular] ⇌ methanesulfonate [periplasm] | several | - | - | -
methanesulfonate transport via ABC system (periplasm), periplasmatic | ATP [cytoplasm] + H2O [cytoplasm] + methanesulfonate [periplasm] → ADP [cytoplasm] + H+ [cytoplasm] + methanesulfonate [cytoplasm] + phosphate [cytoplasm] | several | - | - | -
Sodium diffusion extracellular to periplasm | Sodium [extracellular] ⇌ Sodium [periplasm] | several | - | - | -
Sodium Proton Antiporter (H:Na Is 1:1), periplasmatic | H+ [periplasm] + Sodium [cytoplasm] ⇌ H+ [cytoplasm] + Sodium [periplasm] | several | - | - | -
Transport of Ammonium ion, periplasmatic | Ammonium [periplasm] ⇌ Ammonium [cytoplasm] | several | - | - | -
Ammonium diffusion extracellular to periplasm | Ammonium [extracellular] ⇌ Ammonium [periplasm] | several | - | - | -
NMN diffusion extracellular to periplasm | NMN [extracellular] ⇌ NMN [periplasm] | several | - | - | -
NMN permease, periplasmatic | NMN [periplasm] → NMN [cytoplasm] | several | - | - | -
Nitrite diffusion extracellular to periplasm | Nitrite [extracellular] ⇌ Nitrite [periplasm] | several | - | - | -
nitrite transport in via proton symport, reversible, periplasmatic | H+ [periplasm] + Nitrite [periplasm] ⇌ H+ [cytoplasm] + Nitrite [cytoplasm] | several | - | - | -
Nitrate diffusion extracellular to periplasm | Nitrate [extracellular] ⇌ Nitrate [periplasm] | several | - | - | -
nitrate transport via ABC system, periplasmatic | ATP [cytoplasm] + H2O [cytoplasm] + Nitrate [periplasm] → ADP [cytoplasm] + H+ [cytoplasm] + Nitrate [cytoplasm] + phosphate [cytoplasm] | several | 3.6.3.26 | - | -
nitrate transport in via proton symport, periplasmatic | H+ [periplasm] + Nitrate [periplasm] → H+ [cytoplasm] + Nitrate [cytoplasm] | several | - | - | -
O2 transport in via diffusion, periplasmatic | O2 [periplasm] → O2 [cytoplasm] | several | - | - | -
O2 diffusion extracellular to periplasm | O2 [extracellular] ⇌ O2 [periplasm] | several | - | - | -
octadecanoate (n-C18:0) diffusion extracellular to periplasm | octadecanoate (n-C18:0) [extracellular] ⇌ octadecanoate (n-C18:0) [periplasm] | several | - | - | -
Octadecanoate transport via proton symport, periplasmatic | H+ [periplasm] + octadecanoate (n-C18:0) [periplasm] → H+ [cytoplasm] + octadecanoate (n-C18:0) [cytoplasm] | several | - | - | -
Oxalate secretion by diffusion, periplasmatic | oxalate(2-) [cytoplasm] → oxalate(2-) [periplasm] | several | - | - | -
oxalate(2-) diffusion extracellular to periplasm | oxalate(2-) [extracellular] ⇌ oxalate(2-) [periplasm] | several | - | - | -
Lead diffusion extracellular to periplasm | Lead [extracellular] ⇌ Lead [periplasm] | several | - | - | -
Lead (Pb+2) ABC transporter, periplasmatic | ATP [cytoplasm] + H2O [cytoplasm] + Lead [cytoplasm] → ADP [cytoplasm] + H+ [cytoplasm] + Lead [periplasm] + phosphate [cytoplasm] | several | - | - | -
Protoheme diffusion extracellular to periplasm | Protoheme [extracellular] ⇌ Protoheme [periplasm] | several | - | - | -
Heme transport via ABC system, periplasmatic | ATP [cytoplasm] + H2O [cytoplasm] + Protoheme [periplasm] → ADP [cytoplasm] + H+ [cytoplasm] + Protoheme [cytoplasm] + phosphate [cytoplasm] | several | - | - | -
L-phenylalanine diffusion extracellular to periplasm | L-phenylalanine [extracellular] ⇌ L-phenylalanine [periplasm] | several | - | - | -
L-phenylalanine reversible transport via proton symport, periplasmatic | H+ [periplasm] + L-phenylalanine [periplasm] ⇌ H+ [cytoplasm] + L-phenylalanine [cytoplasm] | several | - | - | -
phosphate transport via ABC system, periplasmatic | ATP [cytoplasm] + H2O [cytoplasm] + phosphate [periplasm] → ADP [cytoplasm] + H+ [cytoplasm] + 2 phosphate [cytoplasm] | several | - | - | -
PIt6b irreversible, periplasmatic | H+ [periplasm] + phosphate [periplasm] → H+ [cytoplasm] + phosphate [cytoplasm] | several | - | - | -
PIt7ir, periplasmatic | 3 Sodium [periplasm] + phosphate [periplasm] → 3 Sodium [cytoplasm] + phosphate [cytoplasm] | several | - | - | -
hydrogenphosphate diffusion extracellular to periplasm | phosphate [extracellular] ⇌ phosphate [periplasm] | several | - | - | -
(R)-Pantothenate diffusion extracellular to periplasm | (R)-Pantothenate [extracellular] ⇌ (R)-Pantothenate [periplasm] | several | - | - | -
Pantothenate transport via ECF transporter, periplasmatic | ATP [cytoplasm] + H2O [cytoplasm] + (R)-Pantothenate [periplasm] → ADP [cytoplasm] + H+ [cytoplasm] + phosphate [cytoplasm] + (R)-Pantothenate [cytoplasm] | several | - | - | -
Diphosphate export via proton symport, periplasmatic | H+ [cytoplasm] + Diphosphate [cytoplasm] → H+ [periplasm] + Diphosphate [periplasm] | several | - | - | -
Diphosphate diffusion extracellular to periplasm | Diphosphate [extracellular] ⇌ Diphosphate [periplasm] | several | - | - | -
L-proline diffusion extracellular to periplasm | L-proline [extracellular] ⇌ L-proline [periplasm] | several | - | - | -
Transport of Proline via Pat4, periplasmatic | L-proline [periplasm] ⇌ L-proline [cytoplasm] | several | - | - | -
L-proline transport via ABC system, periplasmatic | ATP [cytoplasm] + H2O [cytoplasm] + L-proline [periplasm] → ADP [cytoplasm] + H+ [cytoplasm] + phosphate [cytoplasm] + L-proline [cytoplasm] | several | - | - | -
L proline transport in via proton symport, periplasmatic | H+ [periplasm] + L-proline [periplasm] → H+ [cytoplasm] + L-proline [cytoplasm] | several | - | - | -
Na+/Proline-L Symporter, periplasmatic | Sodium [periplasm] + L-proline [periplasm] → Sodium [cytoplasm] + L-proline [cytoplasm] | several | - | - | -
Putrescine diffusion extracellular to periplasm | Putrescine [extracellular] ⇌ Putrescine [periplasm] | several | - | - | -
Putrescine-ABC transport, periplasmatic | ATP [cytoplasm] + H2O [cytoplasm] + Putrescine [periplasm] → ADP [cytoplasm] + H+ [cytoplasm] + phosphate [cytoplasm] + Putrescine [cytoplasm] | several | 3.6.3.31 | - | -
Riboflavin diffusion extracellular to periplasm | Riboflavin [extracellular] ⇌ Riboflavin [periplasm] | several | - | - | -
riboflavin transport in via proton symport reversible, periplasmatic | H+ [periplasm] + Riboflavin [periplasm] ⇌ H+ [cytoplasm] + Riboflavin [cytoplasm] | several | - | - | -
Salicin diffusion extracellular to periplasm | Salicin [extracellular] ⇌ Salicin [periplasm] | several | - | - | -
salicin transport via PEP:Pyr PTS, periplasmatic | Phosphoenolpyruvate [cytoplasm] + Salicin [periplasm] → Pyruvate [cytoplasm] + Salicin 6-phosphate [cytoplasm] | several | - | - | -
D-glucitol diffusion extracellular to periplasm | D-glucitol [extracellular] ⇌ D-glucitol [periplasm] | several | - | - | -
D sorbitol transport via PEPPyr PTS, periplasmatic | Phosphoenolpyruvate [cytoplasm] + D-glucitol [periplasm] → Pyruvate [cytoplasm] + D-Sorbitol 6-phosphate [cytoplasm] | several | - | - | -
L-serine diffusion extracellular to periplasm | L-serine [extracellular] ⇌ L-serine [periplasm] | several | - | - | -
L-serine reversible transport via proton symport, periplasmatic | H+ [periplasm] + L-serine [periplasm] ⇌ H+ [cytoplasm] + L-serine [cytoplasm] | several | - | - | -
sulfate diffusion extracellular to periplasm | sulfate [extracellular] ⇌ sulfate [periplasm] | several | - | - | -
sulfate transport in via proton symport, periplasmatic | H+ [periplasm] + sulfate [periplasm] ⇌ H+ [cytoplasm] + sulfate [cytoplasm] | several | - | - | -
sulfate transport via ABC system, periplasmatic | ATP [cytoplasm] + H2O [cytoplasm] + sulfate [periplasm] → ADP [cytoplasm] + H+ [cytoplasm] + phosphate [cytoplasm] + sulfate [cytoplasm] | several | 3.6.3.25 | - | -
Spermidine diffusion extracellular to periplasm | Spermidine [extracellular] ⇌ Spermidine [periplasm] | several | - | - | -
spermidine transport via ABC system, periplasmatic | ATP [cytoplasm] + H2O [cytoplasm] + Spermidine [periplasm] → ADP [cytoplasm] + H+ [cytoplasm] + phosphate [cytoplasm] + Spermidine [cytoplasm] | several | 3.6.3.31 | - | -
Succinate diffusion extracellular to periplasm | Succinate [extracellular] ⇌ Succinate [periplasm] | several | - | - | -
succinate transport via proton symport, periplasmatic | H+ [periplasm] + Succinate [periplasm] ⇌ H+ [cytoplasm] + Succinate [cytoplasm] | several | - | - | -
Sucrose diffusion extracellular to periplasm | Sucrose [extracellular] ⇌ Sucrose [periplasm] | several | - | - | -
sucrose transport via PEP:Pyr PTS, periplasmatic | Phosphoenolpyruvate [cytoplasm] + Sucrose [periplasm] → Pyruvate [cytoplasm] + Sucrose 6-phosphate [cytoplasm] | several | - | - | -
sulfoacetate diffusion extracellular to periplasm | sulfoacetate [extracellular] ⇌ sulfoacetate [periplasm] | several | - | - | -
sulfoacetate transport via ABC system, periplasmatic | ATP [cytoplasm] + H2O [cytoplasm] + sulfoacetate [periplasm] → ADP [cytoplasm] + H+ [cytoplasm] + phosphate [cytoplasm] + sulfoacetate [cytoplasm] | several | - | - | -
Taurine diffusion extracellular to periplasm | Taurine [extracellular] ⇌ Taurine [periplasm] | several | - | - | -
taurine transport via ABC system, periplasmatic | ATP [cytoplasm] + H2O [cytoplasm] + Taurine [periplasm] → ADP [cytoplasm] + H+ [cytoplasm] + phosphate [cytoplasm] + Taurine [cytoplasm] | several | 3.6.3.36 | - | -
Thiamin diffusion extracellular to periplasm | Thiamin [extracellular] ⇌ Thiamin [periplasm] | several | - | - | -
thiamine transport via ABC system, periplasmatic | ATP [cytoplasm] + H2O [cytoplasm] + Thiamin [periplasm] → ADP [cytoplasm] + H+ [cytoplasm] + phosphate [cytoplasm] + Thiamin [cytoplasm] | several | - | - | -
Trehalose diffusion extracellular to periplasm | Trehalose [extracellular] ⇌ Trehalose [periplasm] | several | - | - | -
trehalose transport via PEP:Pyr PTS, periplasmatic | Phosphoenolpyruvate [cytoplasm] + Trehalose [periplasm] → Pyruvate [cytoplasm] + alpha,alpha-Trehalose 6-phosphate [cytoplasm] | several | 2.7.1.69 | - | -
thiosulfate(2-) diffusion extracellular to periplasm | thiosulfate(2-) [extracellular] ⇌ thiosulfate(2-) [periplasm] | several | - | - | -
thiosulfate transport via ABC system, periplasmatic | ATP [cytoplasm] + H2O [cytoplasm] + thiosulfate(2-) [periplasm] → ADP [cytoplasm] + H+ [cytoplasm] + phosphate [cytoplasm] + thiosulfate(2-) [cytoplasm] | several | 3.6.3.25 | - | -
tetradecanoate (n-C14:0) diffusion extracellular to periplasm | tetradecanoate (n-C14:0) [extracellular] ⇌ tetradecanoate (n-C14:0) [periplasm] | several | - | - | -
Tetradecanoate transport via proton symport, periplasmatic | H+ [periplasm] + tetradecanoate (n-C14:0) [periplasm] → H+ [cytoplasm] + tetradecanoate (n-C14:0) [cytoplasm] | several | - | - | -
L-tyrosine diffusion extracellular to periplasm | L-tyrosine [extracellular] ⇌ L-tyrosine [periplasm] | several | - | - | -
L-tyrosine reversible transport via proton symport, periplasmatic | H+ [periplasm] + L-tyrosine [periplasm] ⇌ H+ [cytoplasm] + L-tyrosine [cytoplasm] | several | - | - | -
uracil diffusion extracellular to periplasm | uracil [extracellular] ⇌ uracil [periplasm] | several | - | - | -
uracil transport in via proton symport, periplasmatic | H+ [periplasm] + uracil [periplasm] → H+ [cytoplasm] + uracil [cytoplasm] | several | - | - | -
Urea diffusion extracellular to periplasm | Urea [extracellular] ⇌ Urea [periplasm] | several | - | - | -
Urea Transport via Facilitate Diffusion, periplasmatic | Urea [periplasm] ⇌ Urea [cytoplasm] | several | - | - | -
L-valine diffusion extracellular to periplasm | L-valine [extracellular] ⇌ L-valine [periplasm] | several | - | - | -
L-valine transport via ABC system, periplasmatic | ATP [cytoplasm] + H2O [cytoplasm] + L-valine [periplasm] → ADP [cytoplasm] + H+ [cytoplasm] + phosphate [cytoplasm] + L-valine [cytoplasm] | several | - | - | -
L-valine reversible transport via proton symport, periplasmatic | H+ [periplasm] + L-valine [periplasm] ⇌ H+ [cytoplasm] + L-valine [cytoplasm] | several | - | - | -
Xanthine diffusion extracellular to periplasm | Xanthine [extracellular] ⇌ Xanthine [periplasm] | several | - | - | -
xanthine transport in via proton symport, periplasmatic | H+ [periplasm] + Xanthine [periplasm] → H+ [cytoplasm] + Xanthine [cytoplasm] | several | - | - | -
Zinc diffusion extracellular to periplasm | Zinc [extracellular] ⇌ Zinc [periplasm] | several | - | - | -
zinc transport via ABC system, periplasmatic | ATP [cytoplasm] + H2O [cytoplasm] + Zinc [periplasm] → ADP [cytoplasm] + H+ [cytoplasm] + phosphate [cytoplasm] + Zinc [cytoplasm] | several | 3.6.3.5 | - | -

Subsystem: Transport, periplasmatic